Araha.34278s0001 targets
Arabidopsis halleri, PlantRegMap

Method: promoter motif matches that lie in conserved elements or pass the FunTFBS conservation filter

Targets with a functional binding site (FunTFBS) (22):
Araha.0361s0006, Araha.0650s0001, Araha.10304s0005, Araha.11660s0003, Araha.12057s0002, Araha.12732s0015, Araha.13492s0002, Araha.13516s0003, Araha.1433s0012, Araha.16804s0009, Araha.17613s0005, Araha.26942s0003, Araha.2699s0015, Araha.37045s0003, Araha.3806s0007, Araha.6872s0006, Araha.7505s0003, Araha.8060s0002, Araha.8335s0006, Araha.8400s0001, Araha.8400s0002, Araha.9375s0007

Targets with a motif in a conserved element (78):
Araha.0572s0003 Araha.0858s0009 Araha.11357s0008 Araha.1138s0003 Araha.12215s0009 Araha.12215s0010 Araha.12369s0007 Araha.13516s0011 Araha.13924s0015 Araha.14349s0002 Araha.14349s0003 Araha.14754s0001 Araha.15294s0001 Araha.15429s0005 Araha.15447s0002 Araha.15627s0028 Araha.15627s0029 Araha.15705s0004 Araha.15705s0005 Araha.15883s0002 Araha.16220s0005 Araha.1657s0013 Araha.1670s0001 Araha.1670s0002 Araha.17452s0005
Araha.18637s0002 Araha.18769s0001 Araha.19157s0011 Araha.2056s0009 Araha.21295s0002 Araha.21362s0004 Araha.22229s0001 Araha.22556s0009 Araha.22795s0004 Araha.2310s0019 Araha.2452s0002 Araha.2479s0001 Araha.2521s0002 Araha.2740s0001 Araha.2816s0001 Araha.28944s0004 Araha.28944s0005 Araha.29289s0003 Araha.3034s0039 Araha.3199s0024 Araha.3199s0027 Araha.3362s0021 Araha.3403s0016 Araha.34335s0003 Araha.3495s0003
Araha.3642s0006 Araha.3644s0001 Araha.3659s0007 Araha.3974s0023 Araha.3974s0024 Araha.4414s0009 Araha.4414s0021 Araha.4425s0018 Araha.4425s0019 Araha.4531s0001 Araha.4531s0011 Araha.4910s0003 Araha.51735s0001 Araha.5385s0001 Araha.5421s0011 Araha.5765s0004 Araha.6257s0011 Araha.6396s0007 Araha.6467s0002 Araha.6467s0003 Araha.6729s0011 Araha.6793s0001 Araha.7513s0007 Araha.7513s0008 Araha.7517s0003
Araha.7837s0007 Araha.8902s0003 Araha.9365s0001
